Organism: Antarctobacter heliothermus. Proteins placed by automatic annotation (unreviewed entries).

Sub-pathway: (S)-lactate from pyruvate
Step 1 of 1: L-lactate dehydrogenase (EC 1.1.1.27). Genes: ldh (ANTHELSMS3_00221, A0A222DYC9)
  (S)-lactate + NAD(+) = pyruvate + NADH + H(+) [RHEA:23444]

Pathway: pyruvate fermentation to lactate (fermentation) in Antarctobacter heliothermus.
